Photosystem II in Halorhodospira halophila SL1

Genome GCF_000015585.1 (Gammaproteobacteria); 1 of 26 orthologous groups present.

- PsbD, Photosystem II reaction center D2, PsbD (COG5719): HHAL_RS08070 (WP_011814390.1, 323 aa), HHAL_RS08075 (WP_011814391.1, 276 aa)
Not found in this genome: PsbA (COG5716), PsbB (COG5717), PsbC (COG5718), PsbE (COG5720), PsbF (COG5721), PsbH (COG5722), PsbI (COG5723), PsbJ (COG5724), PsbK (COG5725), PsbL (COG5726), PsbM (COG5727), PsbN (COG5728), PsbO (COG5729), PsbP (COG5730), PsbT (COG5731), PsbW (COG5732), PsbX (COG5733), PsbY (COG5734), PsbZ (COG5735), Psb27 (COG5736), PsbU (COG5737), PsbV (COG5738), PsbQ (COG5739), THF1 (COG5740), Ycf12 (COG5741)
